One subsystem of EMBL GEMs Thalassobaculum salexigens DSM 19539, a genome-scale metabolic model of Thalassobaculum salexigens DSM 19539: 58 reactions and 37 genes.
The model file names no subsystems; reactions are grouped by the subsystem or pathway that their identifiers have in BiGG, VMH, KEGG or MetaCyc, so a group may be only a fragment of its pathway.

- Butanoyl-CoA + FAD <-> Crotonoyl-CoA + FADH2 in the cytosol. Acyl-CoA dehydrogenase (butanoyl-CoA) (EC 1.3.99.3), encoded by WP_028792976.1 or WP_028792977.1 or WP_028794029.1 or WP_028794567.1 or WP_028795869.1 or WP_051244787.1.
- (S)-3-Hydroxybutanoyl-CoA <-> Crotonoyl-CoA + H2O in the cytosol. 3-hydroxyacyl-CoA dehydratase (3-hydroxybutanoyl-CoA) (EC 4.2.1.55), encoded by WP_028793041.1 or WP_028793289.1 or WP_028793857.1 or WP_028794725.1 or WP_028794958.1 or WP_028795199.1 or WP_028796005.1.
- FAD + Hexanoyl-CoA (n-C6:0CoA) <-> FADH2 + Trans-Hex-2-enoyl-CoA in the cytosol. Acyl-CoA dehydrogenase (hexanoyl-CoA) (EC 1.3.99.3), encoded by WP_028792976.1 or WP_028792977.1 or WP_028794029.1 or WP_028794567.1 or WP_028795869.1 or WP_051244787.1.
- (S)-3-Hydroxyhexanoyl-CoA <-> H2O + Trans-Hex-2-enoyl-CoA in the cytosol. 3-hydroxyacyl-CoA dehydratase (3-hydroxyhexanoyl-CoA) (EC 4.2.1.74), encoded by WP_028793041.1 or WP_028793289.1 or WP_028793857.1 or WP_028794725.1 or WP_028794958.1 or WP_028795387.1 or WP_028796005.1.
- FAD + Octanoyl-CoA (n-C8:0CoA) <-> FADH2 + Trans-Oct-2-enoyl-CoA in the cytosol. Acyl-CoA dehydrogenase (octanoyl-CoA) (EC 1.3.99.3), encoded by WP_028792976.1 or WP_028792977.1 or WP_028794029.1 or WP_028795869.1 or WP_051244787.1.
- (S)-3-Hydroxyoctanoyl-CoA <-> H2O + Trans-Oct-2-enoyl-CoA in the cytosol. 3-hydroxyacyl-CoA dehydratase (3-hydroxyoctanoyl-CoA) (EC 4.2.1.74), encoded by WP_028793041.1 or WP_028793289.1 or WP_028793857.1 or WP_028794725.1 or WP_028794958.1 or WP_028795387.1 or WP_028796005.1.
- Dodecanoyl-CoA (n-C12:0CoA) + FAD -> Trans-Dodec-2-enoyl-CoA + FADH2 in the cytosol. Acyl-CoA dehydrogenase (dodecanoyl-CoA) (EC 1.3.99.3), encoded by WP_028792976.1 or WP_028792977.1 or WP_028794029.1 or WP_028795869.1 or WP_051244787.1.
- (S)-3-Hydroxydodecanoyl-CoA <-> Trans-Dodec-2-enoyl-CoA + H2O in the cytosol. 3-hydroxyacyl-CoA dehydratase (3-hydroxydodecanoyl-CoA) (EC 4.2.1.74), encoded by WP_028793041.1 or WP_028793289.1 or WP_028793857.1 or WP_028794725.1 or WP_028794958.1 or WP_028796005.1.
- FAD + Tetradecanoyl-CoA (n-C14:0CoA) <-> FADH2 + Trans-Tetradec-2-enoyl-CoA in the cytosol. Acyl-CoA dehydrogenase (tetradecanoyl-CoA) (EC 1.3.99.3), encoded by WP_028792976.1 or WP_028792977.1 or WP_028794029.1 or WP_028795869.1 or WP_051244787.1.
- Tetradecenoyl-CoA (n-C14:1CoA) <-> Trans-Tetradec-2-enoyl-CoA in the cytosol. 3-cis-2-trans-enoyl-CoA isomerase (EC 5.3.3.8), encoded by WP_028793041.1 or WP_028793289.1 or WP_028793857.1 or WP_028794725.1 or WP_028794958.1 or WP_051243561.1.
- (S)-3-Hydroxytetradecanoyl-CoA <-> H2O + Trans-Tetradec-2-enoyl-CoA in the cytosol. 3-hydroxyacyl-CoA dehydratase (3-hydroxytetradecanoyl-CoA) (EC 4.2.1.74), encoded by WP_028793041.1 or WP_028793289.1 or WP_028793857.1 or WP_028794725.1 or WP_028794958.1 or WP_028795387.1 or WP_028796005.1.
- FAD + Stearoyl-CoA (n-C18:0CoA) <-> FADH2 + Trans-Octadec-2-enoyl-CoA in the cytosol. Acyl-CoA dehydrogenase (octadecanoyl-CoA), encoded by WP_028792976.1 or WP_028792977.1 or WP_028794029.1 or WP_028795869.1 or WP_051244787.1.
- Octadecenoyl-CoA (n-C18:1CoA) <-> Trans-Octadec-2-enoyl-CoA in the cytosol. 3-cis-2-trans-enoyl-CoA isomerase (EC 5.3.3.8), encoded by WP_028793041.1 or WP_028793289.1 or WP_028793857.1 or WP_028794725.1 or WP_028794958.1 or WP_051243561.1.
- (S)-3-Hydroxyoctadecanoyl-CoA <-> H2O + Trans-Octadec-2-enoyl-CoA in the cytosol. 3-hydroxyacyl-CoA dehydratase (3-hydroxyoctadecanoyl-CoA) (EC 4.2.1.134), encoded by WP_028793041.1 or WP_028793289.1 or WP_028793857.1 or WP_028794725.1 or WP_028794958.1.
- Hexadecenoyl-CoA (n-C16:1CoA) <-> Trans-Hexadec-2-enoyl-CoA in the cytosol. 3-cis-2-trans-enoyl-CoA isomerase (EC 5.3.3.8), encoded by WP_028793041.1 or WP_028793289.1 or WP_028793857.1 or WP_028794725.1 or WP_028794958.1 or WP_051243561.1.
- FAD + Palmitoyl-CoA (n-C16:0CoA) <-> FADH2 + Trans-Hexadec-2-enoyl-CoA in the cytosol. Acyl-CoA dehydrogenase (hexadecanoyl-CoA) (EC 1.3.99.3), encoded by WP_028792976.1 or WP_028792977.1 or WP_028794029.1 or WP_028795869.1 or WP_051244787.1.
- (S)-3-Hydroxyhexadecanoyl-CoA <-> H2O + Trans-Hexadec-2-enoyl-CoA in the cytosol. 3-hydroxyacyl-CoA dehydratase (3-hydroxyhexadecanoyl-CoA) (EC 4.2.1.74), encoded by WP_028793041.1 or WP_028793289.1 or WP_028793857.1 or WP_028794725.1 or WP_028794958.1 or WP_028795387.1 or WP_028796005.1.
- 2 Acetyl-CoA <-> Acetoacetyl-CoA + CoA in the cytosol. Acetyl-CoA C-acetyltransferase (EC 2.3.1.9), encoded by WP_028792975.1 or WP_028793638.1 or WP_028795461.1 or WP_028795662.1.
- Acetoacetyl-CoA + H+ + NADH <-> (S)-3-Hydroxybutanoyl-CoA + NAD+ in the cytosol. 3-hydroxyacyl-CoA dehydrogenase (acetoacetyl-CoA) (EC 1.1.1.35), encoded by WP_028793041.1 or WP_028795299.1 or WP_028796306.1 or WP_038014327.1.
- (S)-3-Hydroxybutanoyl-CoA + NAD+ -> Acetoacetyl-CoA + H+ + NADH in the cytosol. 3-hydroxyacyl-CoA dehydrogenase (acetoacetyl-CoA) (EC 1.1.1.35), encoded by WP_028793041.1 or WP_028793830.1 or WP_051243561.1.
- Acetyl-CoA + Butanoyl-CoA <-> 3-Oxohexanoyl-CoA + CoA in the cytosol. Acetyl-CoA C-acyltransferase (butanoyl-CoA) (r) (EC 2.3.1.9), encoded by WP_028793638.1.
- 3-Oxohexanoyl-CoA + H+ + NADH <-> (S)-3-Hydroxyhexanoyl-CoA + NAD+ in the cytosol. 3-hydroxyacyl-CoA dehydrogenase (3-oxohexanoyl-CoA) (EC 1.1.1.35), encoded by WP_028793041.1 or WP_028795299.1 or WP_028796306.1 or WP_038014327.1.
- (S)-3-Hydroxyhexanoyl-CoA + NAD+ -> 3-Oxohexanoyl-CoA + H+ + NADH in the cytosol. 3-hydroxyacyl-CoA dehydrogenase (3-oxohexanoyl-CoA) (EC 1.1.1.35), encoded by WP_028793041.1 or WP_028793830.1 or WP_051243561.1.
- Acetyl-CoA + Hexanoyl-CoA (n-C6:0CoA) <-> 3-Oxooctanoyl-CoA + CoA in the cytosol. Acetyl-CoA C-acyltransferase (hexanoyl-CoA) (r) (EC 2.3.1.9), encoded by WP_028793638.1.
- 3-Oxooctanoyl-CoA + H+ + NADH <-> (S)-3-Hydroxyoctanoyl-CoA + NAD+ in the cytosol. 3-hydroxyacyl-CoA dehydrogenase (3-oxooctanoyl-CoA) (EC 1.1.1.35), encoded by WP_028793041.1 or WP_028795299.1 or WP_028796306.1 or WP_038014327.1.
- (S)-3-Hydroxyoctanoyl-CoA + NAD+ -> 3-Oxooctanoyl-CoA + H+ + NADH in the cytosol. 3-hydroxyacyl-CoA dehydrogenase (3-oxooctanoyl-CoA) (EC 1.1.1.35), encoded by WP_028793041.1 or WP_028793830.1 or WP_051243561.1.
- Acetyl-CoA + Octanoyl-CoA (n-C8:0CoA) <-> 3-Oxodecanoyl-CoA + CoA in the cytosol. Acetyl-CoA C-acyltransferase (octanoyl-CoA) (r) (EC 2.3.1.9), encoded by WP_028793638.1.
- 3-Oxodecanoyl-CoA + H+ + NADH <-> (S)-3-Hydroxydecanoyl-CoA + NAD+ in the cytosol. 3-hydroxyacyl-CoA dehydrogenase (3-oxodecanoyl-CoA) (EC 1.1.1.35), encoded by WP_028793041.1 or WP_028795299.1 or WP_028796306.1 or WP_038014327.1.
- (S)-3-Hydroxydecanoyl-CoA <-> Trans-Dec-2-enoyl-CoA + H2O in the cytosol. 3-hydroxyacyl-CoA dehydratase (3-hydroxydecanoyl-CoA) (EC 4.2.1.74), encoded by WP_028793041.1 or WP_028793289.1 or WP_028793857.1 or WP_028794725.1 or WP_028794958.1 or WP_028795387.1 or WP_028796005.1.
- Decanoyl-CoA (n-C10:0CoA) + FAD <-> Trans-Dec-2-enoyl-CoA + FADH2 in the cytosol. Acyl-CoA dehydrogenase (decanoyl-CoA) (EC 1.3.99.3), encoded by WP_028792976.1 or WP_028792977.1 or WP_028794029.1 or WP_028795869.1 or WP_051244787.1.
- (S)-3-Hydroxydecanoyl-CoA + NAD+ -> 3-Oxodecanoyl-CoA + H+ + NADH in the cytosol. 3-hydroxyacyl-CoA dehydrogenase (3-oxodecanoyl-CoA) (EC 1.1.1.35), encoded by WP_028793041.1 or WP_028793830.1 or WP_051243561.1.
- 3-Oxododecanoyl-CoA + CoA -> Acetyl-CoA + Decanoyl-CoA (n-C10:0CoA) in the cytosol. Acetyl-CoA C-acyltransferase (decanoyl-CoA) (r) (EC 2.3.1.9), encoded by WP_028793638.1.
- Acetyl-CoA + Dodecanoyl-CoA (n-C12:0CoA) <-> 3-Oxotetradecanoyl-CoA + CoA in the cytosol. Acetyl-CoA C-acyltransferase (dodecanoyl-CoA) (r) (EC 2.3.1.9), encoded by WP_028793638.1.
- 3-Oxotetradecanoyl-CoA + H+ + NADH <-> (S)-3-Hydroxytetradecanoyl-CoA + NAD+ in the cytosol. 3-hydroxyacyl-CoA dehydrogenase (3-oxotetradecanoyl-CoA) (EC 1.1.1.35), encoded by WP_028793041.1 or WP_028795299.1 or WP_028796306.1 or WP_038014327.1.
- (S)-3-Hydroxytetradecanoyl-CoA + NAD+ -> 3-Oxotetradecanoyl-CoA + H+ + NADH in the cytosol. 3-hydroxyacyl-CoA dehydrogenase (3-oxotetradecanoyl-CoA) (EC 1.1.1.35), encoded by WP_028793041.1 or WP_028793830.1 or WP_051243561.1.
- Acetyl-CoA + Tetradecanoyl-CoA (n-C14:0CoA) <-> 3-Oxohexadecanoyl-CoA + CoA in the cytosol. Acetyl-CoA C-acyltransferase (tetradecanoyl-CoA) (r) (EC 2.3.1.9), encoded by WP_028793638.1.
- 3-Oxohexadecanoyl-CoA + H+ + NADH <-> (S)-3-Hydroxyhexadecanoyl-CoA + NAD+ in the cytosol. 3-hydroxyacyl-CoA dehydrogenase (3-oxohexadecanoyl-CoA) (EC 1.1.1.35), encoded by WP_028793041.1 or WP_028795299.1 or WP_028796306.1 or WP_038014327.1.
- (S)-3-Hydroxyhexadecanoyl-CoA + NAD+ -> 3-Oxohexadecanoyl-CoA + H+ + NADH in the cytosol. 3-hydroxyacyl-CoA dehydrogenase (3-oxohexadecanoyl-CoA) (EC 1.1.1.35), encoded by WP_028793041.1 or WP_028793830.1 or WP_051243561.1.
- 3-Oxooctadecanoyl-CoA + CoA <-> Acetyl-CoA + Palmitoyl-CoA (n-C16:0CoA) in the cytosol. Acetyl-CoA acyltransferase (hexadecanoyl-CoA), (r), encoded by WP_028793638.1.
- Acetyl-CoA + ATP + Bicarbonate -> ADP + H+ + Malonyl-CoA + Phosphate in the cytosol. Acetyl-CoA carboxylase (EC 6.4.1.2), encoded by WP_028793521.1 and WP_028795088.1 and WP_028795556.1 and WP_084618953.1.
- Acyl carrier protein + Malonyl-CoA <-> CoA + Malonyl-[acyl-carrier protein] in the cytosol. Malonyl-CoA-ACP transacylase (EC 2.3.1.86), encoded by WP_038012985.1.
- Acetoacetyl-ACP + 14 H+ + 4 Malonyl-[acyl-carrier protein] + 10 NADPH -> 4 Acyl carrier protein + 4 CO2 + Dodecanoyl-ACP (n-C12:0ACP) + 5 H2O + 10 NADP+ in the cytosol. Fatty acid biosynthesis (n-C12:0), encoded by (WP_028792614.1 and WP_028792616.1 and WP_028796257.1 and WP_038015755.1) or (WP_028792614.1 and WP_028792616.1 and WP_038014117.1 and WP_038015755.1) or (WP_028792616.1 and WP_028796257.1 and WP_028796258.1 and WP_038015755.1) or (WP_028792616.1 and WP_028796258.1 and WP_038014117.1 and WP_038015755.1).
- Acyl carrier protein + Acetyl-CoA <-> Acetyl-ACP + CoA in the cytosol. Acetyl-CoA ACP transacylase (EC 2.3.1.86), encoded by WP_028792614.1 or WP_028794872.1 or WP_028796258.1 or (WP_028792615.1 and WP_028794872.1).
- Acetyl-ACP + H+ + Malonyl-[acyl-carrier protein] -> Acyl carrier protein + Acetoacetyl-ACP + CO2 in the cytosol. Beta-ketoacyl-ACP synthase (EC 2.3.1.86), encoded by WP_028792614.1 or WP_028794872.1 or WP_028796258.1.
- Acetoacetyl-ACP + 17 H+ + 5 Malonyl-[acyl-carrier protein] + 12 NADPH -> 5 Acyl carrier protein + 5 CO2 + 6 H2O + Myristoyl-ACP (n-C14:0ACP) + 12 NADP+ in the cytosol. Fatty acid biosynthesis (n-C14:0), encoded by (WP_028792614.1 and WP_028792616.1 and WP_028796257.1 and WP_038015755.1) or (WP_028792614.1 and WP_028792616.1 and WP_038014117.1 and WP_038015755.1) or (WP_028792616.1 and WP_028796257.1 and WP_028796258.1 and WP_038015755.1) or (WP_028792616.1 and WP_028796258.1 and WP_038014117.1 and WP_038015755.1).
- Acetoacetyl-ACP + 16 H+ + 5 Malonyl-[acyl-carrier protein] + 11 NADPH -> 5 Acyl carrier protein + 5 CO2 + 6 H2O + 11 NADP+ + Cis-tetradec-7-enoyl-[acyl-carrier protein] (n-C14:1) in the cytosol. Fatty acid biosynthesis (n-C14:1), encoded by WP_028792616.1 and WP_028796257.1 and WP_028796258.1 and WP_038014117.1 and WP_038015755.1.
- Acetoacetyl-ACP + 20 H+ + 6 Malonyl-[acyl-carrier protein] + 14 NADPH -> 6 Acyl carrier protein + 6 CO2 + 7 H2O + 14 NADP+ + Palmitoyl-ACP (n-C16:0ACP) in the cytosol. Fatty acid biosynthesis (n-C16:0), encoded by (WP_028792614.1 and WP_028792616.1 and WP_028796257.1 and WP_038015755.1) or (WP_028792614.1 and WP_028792616.1 and WP_038014117.1 and WP_038015755.1) or (WP_028792616.1 and WP_028796257.1 and WP_028796258.1 and WP_038015755.1) or (WP_028792616.1 and WP_028796258.1 and WP_038014117.1 and WP_038015755.1).
- Acetoacetyl-ACP + 19 H+ + 6 Malonyl-[acyl-carrier protein] + 13 NADPH -> 6 Acyl carrier protein + 6 CO2 + 7 H2O + Cis-hexadec-9-enoyl-[acyl-carrier protein] (n-C16:1) + 13 NADP+ in the cytosol. Fatty acid biosynthesis (n-C16:1), encoded by WP_028792616.1 and WP_028796257.1 and WP_028796258.1 and WP_038014117.1 and WP_038015755.1.
- Acetoacetyl-ACP + 22 H+ + 7 Malonyl-[acyl-carrier protein] + 15 NADPH -> 7 Acyl carrier protein + 7 CO2 + 8 H2O + 15 NADP+ + Cis-octadec-11-enoyl-[acyl-carrier protein] (n-C18:1) in the cytosol. Fatty acid biosynthesis (n-C18:1), encoded by WP_028792614.1 and WP_028792616.1 and WP_028796257.1 and WP_028796258.1 and WP_038014117.1 and WP_038015755.1.
- Dodecanoyl-ACP (n-C12:0ACP) + 2 H+ + Malonyl-[acyl-carrier protein] + NADPH -> (R)-3-Hydroxytetradecanoyl-[acyl-carrier protein] + Acyl carrier protein + CO2 + NADP+ in the cytosol. 3-hydroxy-myristoyl-ACP synthesis, encoded by (WP_028792614.1 and WP_028792616.1) or (WP_028792616.1 and WP_028796258.1).
- Acetyl-CoA + H+ + Malonyl-[acyl-carrier protein] -> Acetoacetyl-ACP + CO2 + CoA in the cytosol. Beta-ketoacyl-ACP synthase (2) (EC 2.3.1.180), encoded by WP_028792614.1 or WP_028794872.1.
- H+ + Malonyl-[acyl-carrier protein] -> Acetyl-ACP + CO2 in the cytosol. Malonyl-ACP decarboxylase (EC 4.1.1.87), encoded by WP_028792614.1 or WP_028794872.1 or WP_028796258.1.
- H2O + 0.02 CDPdiacylglycerol (E coli) -> CMP + 2 H+ + 0.02 Phosphatidate (E.coli) in the cytosol. CDP-Diacylglycerol pyrophostatase (Ecoli), no gene assigned.
- CTP + H+ + 0.02 Phosphatidate (E.coli) <-> Diphosphate + 0.02 CDPdiacylglycerol (E coli) in the cytosol. CDP-Diacylglycerol synthetase (Ecoli), encoded by WP_051244742.1.
- 3-Oxododecanoyl-CoA + H+ + NADH <-> (S)-3-Hydroxydodecanoyl-CoA + NAD+ in the cytosol. 3-hydroxyacyl-CoA dehydrogenase (3-oxododecanoyl-CoA) (EC 1.1.1.35), encoded by WP_028793041.1 or WP_028795299.1 or WP_028796306.1 or WP_038014327.1.
- (S)-3-Hydroxydodecanoyl-CoA + NAD+ -> 3-Oxododecanoyl-CoA + H+ + NADH in the cytosol. 3-hydroxyacyl-CoA dehydrogenase (3-oxododecanoyl-CoA) (EC 1.1.1.35), encoded by WP_028793041.1 or WP_028793830.1 or WP_051243561.1.
- 3-Oxooctadecanoyl-CoA + H+ + NADH <-> (S)-3-Hydroxyoctadecanoyl-CoA + NAD+ in the cytosol. 3-hydroxyacyl-CoA dehydrogenase (3-oxooctadecanoyl-CoA), peroxisomal (EC 1.1.1.35), encoded by WP_028793041.1 or WP_028795299.1 or WP_028796306.1 or WP_038014327.1.
- (S)-3-Hydroxyoctadecanoyl-CoA + NAD+ -> 3-Oxooctadecanoyl-CoA + H+ + NADH in the cytosol. 3-hydroxyacyl-CoA dehydrogenase (3-oxooctadecanoyl-CoA) (EC 1.1.1.35), encoded by WP_028793041.1 or WP_051243561.1.

Subsystem: Membrane Lipid Metabolism